Organism: Eragrostis tef
Source: PlantRegMap (part 1 of 2)
Method: promoter motif matches that lie in conserved elements or pass the FunTFBS conservation filter

Targets with a functional binding site (FunTFBS) (84):
maker-scaffold9978-augustus-gene-0.47, snap_masked-scaffold4165-abinit-gene-0.16, snap_masked-scaffold4685-abinit-gene-1.8, maker-scaffold2219-snap-gene-0.36, maker-scaffold1115-augustus-gene-0.31, maker-scaffold5297-augustus-gene-0.39, augustus_masked-scaffold233-abinit-gene-0.6, maker-scaffold1476-augustus-gene-0.41, maker-scaffold8991-augustus-gene-0.29, maker-scaffold2437-snap-gene-0.23, maker-scaffold4826-augustus-gene-0.26, maker-scaffold6229-augustus-gene-0.49, maker-scaffold2972-snap-gene-1.60, maker-scaffold1146-snap-gene-0.34, maker-scaffold48-augustus-gene-1.39, maker-scaffold10167-augustus-gene-0.7, maker-scaffold9534-snap-gene-0.8, snap_masked-scaffold529-abinit-gene-0.20, maker-scaffold3087-augustus-gene-1.22, maker-scaffold5160-snap-gene-0.42, maker-scaffold2112-augustus-gene-1.32, snap_masked-scaffold2327-abinit-gene-1.13, snap_masked-scaffold6862-abinit-gene-0.12, maker-scaffold1376-snap-gene-0.28, maker-scaffold5075-snap-gene-0.36,
snap_masked-scaffold738-abinit-gene-2.17, maker-scaffold3097-augustus-gene-0.24, augustus_masked-scaffold2923-abinit-gene-2.4, maker-scaffold5020-snap-gene-1.32, maker-scaffold525-snap-gene-2.37, maker-scaffold3004-augustus-gene-1.25, maker-scaffold1327-snap-gene-4.47, maker-scaffold5926-snap-gene-1.52, augustus_masked-scaffold3203-abinit-gene-1.13, maker-scaffold11989-augustus-gene-0.30, augustus_masked-scaffold12946-abinit-gene-0.5, maker-scaffold2449-snap-gene-1.47, snap_masked-scaffold4856-abinit-gene-0.32, maker-scaffold5225-augustus-gene-0.20, maker-scaffold11317-augustus-gene-0.9, maker-scaffold786-snap-gene-1.34, maker-scaffold2088-snap-gene-0.42, maker-scaffold4802-snap-gene-2.23, maker-scaffold5380-augustus-gene-0.30, maker-scaffold6082-snap-gene-0.9, snap_masked-scaffold3511-abinit-gene-0.12, maker-scaffold5626-snap-gene-0.13, maker-scaffold8670-augustus-gene-0.12, maker-scaffold5002-augustus-gene-0.42, maker-scaffold9640-augustus-gene-0.27,
maker-scaffold1698-snap-gene-0.43, maker-scaffold11836-augustus-gene-0.37, maker-scaffold414-augustus-gene-1.26, maker-scaffold1502-augustus-gene-0.23, maker-scaffold2698-augustus-gene-0.35, maker-scaffold1373-augustus-gene-0.20, augustus_masked-scaffold3140-abinit-gene-0.10, maker-scaffold2130-snap-gene-3.32, snap_masked-scaffold630-abinit-gene-2.26, augustus_masked-scaffold7562-abinit-gene-0.4, maker-scaffold9234-snap-gene-0.30, maker-scaffold1370-snap-gene-0.21, maker-scaffold489-snap-gene-1.64, maker-scaffold9978-augustus-gene-0.41, maker-scaffold105-snap-gene-3.54, snap_masked-scaffold7134-abinit-gene-0.18, maker-scaffold6799-snap-gene-0.33, maker-scaffold3193-augustus-gene-0.25, maker-scaffold7663-augustus-gene-0.15, maker-scaffold2471-snap-gene-0.21, snap_masked-scaffold15903-abinit-gene-0.6, maker-scaffold14542-augustus-gene-0.2, maker-scaffold2705-snap-gene-1.33, snap_masked-scaffold2910-abinit-gene-1.25, maker-scaffold2698-augustus-gene-0.30,
maker-scaffold10508-augustus-gene-0.19, maker-scaffold521-augustus-gene-0.20, maker-scaffold7170-augustus-gene-0.30, snap_masked-scaffold2428-abinit-gene-1.12, maker-scaffold2910-augustus-gene-1.46, maker-scaffold5712-snap-gene-1.37, augustus_masked-scaffold1404-abinit-gene-1.4, maker-scaffold6288-snap-gene-0.28, augustus_masked-scaffold389-abinit-gene-1.1

Targets with a motif in a conserved element (909):
augustus_masked-scaffold10002-abinit-gene-0.2, augustus_masked-scaffold1016-abinit-gene-0.6, augustus_masked-scaffold105-abinit-gene-5.15, augustus_masked-scaffold1050-abinit-gene-0.10, augustus_masked-scaffold10741-abinit-gene-0.0, augustus_masked-scaffold1104-abinit-gene-1.9, augustus_masked-scaffold1105-abinit-gene-0.3, augustus_masked-scaffold11828-abinit-gene-0.8, augustus_masked-scaffold12662-abinit-gene-0.7, augustus_masked-scaffold12999-abinit-gene-0.2, augustus_masked-scaffold1302-abinit-gene-3.4, augustus_masked-scaffold1559-abinit-gene-0.0, augustus_masked-scaffold16247-abinit-gene-0.0, augustus_masked-scaffold169-abinit-gene-0.10, augustus_masked-scaffold1697-abinit-gene-3.5, augustus_masked-scaffold1774-abinit-gene-0.11, augustus_masked-scaffold1782-abinit-gene-0.1, augustus_masked-scaffold1824-abinit-gene-0.2, augustus_masked-scaffold1853-abinit-gene-0.5, augustus_masked-scaffold1902-abinit-gene-0.2, augustus_masked-scaffold2019-abinit-gene-0.1, augustus_masked-scaffold2155-abinit-gene-1.5, augustus_masked-scaffold221-abinit-gene-0.6, augustus_masked-scaffold225-abinit-gene-0.0, augustus_masked-scaffold2421-abinit-gene-0.0,
augustus_masked-scaffold2447-abinit-gene-1.2, augustus_masked-scaffold2572-abinit-gene-1.5, augustus_masked-scaffold2780-abinit-gene-0.5, augustus_masked-scaffold2832-abinit-gene-0.3, augustus_masked-scaffold287-abinit-gene-0.6, augustus_masked-scaffold2975-abinit-gene-2.9, augustus_masked-scaffold3167-abinit-gene-2.1, augustus_masked-scaffold3234-abinit-gene-0.0, augustus_masked-scaffold3244-abinit-gene-1.8, augustus_masked-scaffold3337-abinit-gene-0.5, augustus_masked-scaffold3430-abinit-gene-1.6, augustus_masked-scaffold3649-abinit-gene-0.1, augustus_masked-scaffold3685-abinit-gene-1.6, augustus_masked-scaffold371-abinit-gene-2.9, augustus_masked-scaffold3727-abinit-gene-1.5, augustus_masked-scaffold3763-abinit-gene-1.0, augustus_masked-scaffold380-abinit-gene-0.2, augustus_masked-scaffold3829-abinit-gene-0.3, augustus_masked-scaffold390-abinit-gene-1.8, augustus_masked-scaffold409-abinit-gene-2.7, augustus_masked-scaffold4222-abinit-gene-0.6, augustus_masked-scaffold430-abinit-gene-0.4, augustus_masked-scaffold4318-abinit-gene-0.3, augustus_masked-scaffold4715-abinit-gene-0.0, augustus_masked-scaffold482-abinit-gene-0.6,
augustus_masked-scaffold4911-abinit-gene-0.4, augustus_masked-scaffold4911-abinit-gene-0.5, augustus_masked-scaffold4970-abinit-gene-0.10, augustus_masked-scaffold5051-abinit-gene-1.1, augustus_masked-scaffold51-abinit-gene-1.16, augustus_masked-scaffold5331-abinit-gene-0.4, augustus_masked-scaffold5440-abinit-gene-0.0, augustus_masked-scaffold548-abinit-gene-0.9, augustus_masked-scaffold5483-abinit-gene-1.0, augustus_masked-scaffold553-abinit-gene-6.2, augustus_masked-scaffold5534-abinit-gene-0.1, augustus_masked-scaffold5600-abinit-gene-2.1, augustus_masked-scaffold5603-abinit-gene-0.0, augustus_masked-scaffold5613-abinit-gene-0.4, augustus_masked-scaffold5757-abinit-gene-0.10, augustus_masked-scaffold586-abinit-gene-0.3, augustus_masked-scaffold587-abinit-gene-1.14, augustus_masked-scaffold6363-abinit-gene-1.4, augustus_masked-scaffold642-abinit-gene-0.3, augustus_masked-scaffold6523-abinit-gene-1.1, augustus_masked-scaffold6551-abinit-gene-0.5, augustus_masked-scaffold6582-abinit-gene-0.0, augustus_masked-scaffold6646-abinit-gene-0.13, augustus_masked-scaffold696-abinit-gene-0.7, augustus_masked-scaffold7009-abinit-gene-2.5,
augustus_masked-scaffold713-abinit-gene-1.1, augustus_masked-scaffold7205-abinit-gene-0.10, augustus_masked-scaffold740-abinit-gene-2.2, augustus_masked-scaffold7621-abinit-gene-0.1, augustus_masked-scaffold773-abinit-gene-0.8, augustus_masked-scaffold8314-abinit-gene-0.4, augustus_masked-scaffold8492-abinit-gene-0.1, augustus_masked-scaffold8623-abinit-gene-0.18, augustus_masked-scaffold879-abinit-gene-1.7, augustus_masked-scaffold8837-abinit-gene-0.7, augustus_masked-scaffold8973-abinit-gene-0.0, augustus_masked-scaffold907-abinit-gene-1.10, augustus_masked-scaffold9246-abinit-gene-0.4, augustus_masked-scaffold9505-abinit-gene-0.4, augustus_masked-scaffold968-abinit-gene-0.5, augustus_masked-scaffold9863-abinit-gene-0.8, maker-scaffold1001-snap-gene-0.40, maker-scaffold10015-augustus-gene-0.22, maker-scaffold10015-snap-gene-0.33, maker-scaffold10016-augustus-gene-0.10, maker-scaffold1004-augustus-gene-0.41, maker-scaffold10065-snap-gene-0.17, maker-scaffold10080-snap-gene-0.50, maker-scaffold1012-snap-gene-1.16, maker-scaffold10161-augustus-gene-0.33,
maker-scaffold10177-snap-gene-0.23, maker-scaffold1019-augustus-gene-0.34, maker-scaffold1022-snap-gene-1.46, maker-scaffold1024-augustus-gene-0.13, maker-scaffold10266-snap-gene-0.15, maker-scaffold1027-snap-gene-1.48, maker-scaffold10288-augustus-gene-0.22, maker-scaffold10318-augustus-gene-0.21, maker-scaffold10347-augustus-gene-0.18, maker-scaffold10347-snap-gene-0.25, maker-scaffold1039-snap-gene-3.61, maker-scaffold1044-augustus-gene-0.37, maker-scaffold1044-augustus-gene-0.38, maker-scaffold10453-augustus-gene-0.43, maker-scaffold105-augustus-gene-4.51, maker-scaffold105-augustus-gene-5.66, maker-scaffold1050-augustus-gene-0.39, maker-scaffold1052-snap-gene-2.33, maker-scaffold1053-augustus-gene-0.21, maker-scaffold1054-snap-gene-0.35, maker-scaffold10547-snap-gene-0.5, maker-scaffold10560-augustus-gene-0.34, maker-scaffold10598-augustus-gene-0.36, maker-scaffold106-snap-gene-2.19, maker-scaffold10611-augustus-gene-0.36,
maker-scaffold10638-augustus-gene-0.47, maker-scaffold1065-augustus-gene-0.37, maker-scaffold1066-snap-gene-0.40, maker-scaffold1069-snap-gene-2.27, maker-scaffold10694-augustus-gene-0.22, maker-scaffold1075-snap-gene-1.25, maker-scaffold1083-snap-gene-1.47, maker-scaffold1092-snap-gene-0.30, maker-scaffold10962-snap-gene-0.10, maker-scaffold1098-snap-gene-3.36, maker-scaffold10988-augustus-gene-0.10, maker-scaffold11-snap-gene-1.36, maker-scaffold1104-augustus-gene-0.34, maker-scaffold11062-snap-gene-0.22, maker-scaffold1109-augustus-gene-1.43, maker-scaffold1109-augustus-gene-1.47, maker-scaffold1109-augustus-gene-2.41, maker-scaffold1113-snap-gene-0.32, maker-scaffold1116-augustus-gene-0.39, maker-scaffold1116-augustus-gene-0.42, maker-scaffold1119-augustus-gene-0.31, maker-scaffold1119-snap-gene-0.38, maker-scaffold11270-snap-gene-0.38, maker-scaffold1135-augustus-gene-0.41, maker-scaffold11477-snap-gene-0.18,
maker-scaffold115-snap-gene-2.40, maker-scaffold118-snap-gene-2.44, maker-scaffold11828-augustus-gene-0.26, maker-scaffold11840-snap-gene-0.24, maker-scaffold1214-augustus-gene-0.34, maker-scaffold1215-augustus-gene-0.34, maker-scaffold1215-augustus-gene-0.44, maker-scaffold12244-augustus-gene-0.14, maker-scaffold12244-snap-gene-0.15, maker-scaffold1232-snap-gene-0.28, maker-scaffold12369-augustus-gene-0.27, maker-scaffold1237-snap-gene-0.11, maker-scaffold1244-augustus-gene-0.11, maker-scaffold12493-augustus-gene-0.10, maker-scaffold12566-snap-gene-0.24, maker-scaffold12628-augustus-gene-0.18, maker-scaffold12706-snap-gene-0.57, maker-scaffold1274-augustus-gene-0.33, maker-scaffold1279-augustus-gene-1.40, maker-scaffold1281-augustus-gene-0.34, maker-scaffold1281-augustus-gene-1.39, maker-scaffold1281-augustus-gene-1.45, maker-scaffold1292-augustus-gene-1.39, maker-scaffold1303-augustus-gene-1.20, maker-scaffold1314-augustus-gene-3.44,
maker-scaffold1314-augustus-gene-3.45, maker-scaffold1316-snap-gene-1.45, maker-scaffold1327-snap-gene-4.56, maker-scaffold1341-snap-gene-1.45, maker-scaffold1346-snap-gene-3.49, maker-scaffold1347-snap-gene-0.45, maker-scaffold13514-augustus-gene-0.12, maker-scaffold1363-snap-gene-0.47, maker-scaffold1364-snap-gene-0.38, maker-scaffold1365-snap-gene-0.41, maker-scaffold13666-augustus-gene-0.44, maker-scaffold13671-snap-gene-0.10, maker-scaffold13768-augustus-gene-0.5, maker-scaffold13892-augustus-gene-0.29, maker-scaffold13941-augustus-gene-0.21, maker-scaffold13964-snap-gene-0.20, maker-scaffold1402-augustus-gene-1.32, maker-scaffold14030-augustus-gene-0.24, maker-scaffold14061-augustus-gene-0.5, maker-scaffold141-augustus-gene-1.32, maker-scaffold1433-augustus-gene-0.20, maker-scaffold1433-augustus-gene-1.43, maker-scaffold1433-augustus-gene-1.45, maker-scaffold1433-snap-gene-1.66, maker-scaffold1441-snap-gene-0.35,
maker-scaffold14410-augustus-gene-0.8, maker-scaffold14433-snap-gene-0.18, maker-scaffold1446-snap-gene-0.15, maker-scaffold14541-augustus-gene-0.7, maker-scaffold1483-augustus-gene-0.34, maker-scaffold1490-augustus-gene-3.30, maker-scaffold1493-augustus-gene-0.30, maker-scaffold1493-snap-gene-0.45, maker-scaffold1502-snap-gene-0.38, maker-scaffold1509-snap-gene-1.35, maker-scaffold1510-augustus-gene-0.34, maker-scaffold1534-snap-gene-0.18, maker-scaffold15414-snap-gene-0.10, maker-scaffold1575-augustus-gene-0.22, maker-scaffold1577-snap-gene-0.36, maker-scaffold1590-augustus-gene-0.23, maker-scaffold1595-snap-gene-0.29, maker-scaffold1596-augustus-gene-2.35, maker-scaffold16025-augustus-gene-0.22, maker-scaffold16247-augustus-gene-0.4, maker-scaffold16265-snap-gene-0.7, maker-scaffold16328-snap-gene-0.10, maker-scaffold1636-snap-gene-3.23, maker-scaffold16447-augustus-gene-0.3, maker-scaffold166-snap-gene-1.35,
maker-scaffold1667-augustus-gene-0.39, maker-scaffold1697-snap-gene-2.47, maker-scaffold171-augustus-gene-0.21, maker-scaffold17126-augustus-gene-0.10, maker-scaffold1732-snap-gene-0.45, maker-scaffold17363-augustus-gene-0.5, maker-scaffold174-augustus-gene-0.26, maker-scaffold174-augustus-gene-0.28, maker-scaffold1743-snap-gene-0.39, maker-scaffold1749-augustus-gene-1.32, maker-scaffold175-snap-gene-1.22, maker-scaffold1750-snap-gene-1.40, maker-scaffold1768-snap-gene-0.28, maker-scaffold1795-snap-gene-2.50, maker-scaffold1824-snap-gene-0.60, maker-scaffold1849-snap-gene-1.52, maker-scaffold1859-snap-gene-1.41, maker-scaffold18724-snap-gene-0.7, maker-scaffold1892-augustus-gene-1.27, maker-scaffold1898-augustus-gene-0.42, maker-scaffold1898-augustus-gene-0.45, maker-scaffold1902-snap-gene-0.47, maker-scaffold1909-snap-gene-0.27, maker-scaffold1915-snap-gene-1.50, maker-scaffold1934-snap-gene-1.67,
maker-scaffold1935-snap-gene-0.50, maker-scaffold1946-snap-gene-1.66, maker-scaffold1952-snap-gene-1.13, maker-scaffold1957-snap-gene-0.19, maker-scaffold1962-augustus-gene-0.32, maker-scaffold1973-augustus-gene-0.32, maker-scaffold19786-augustus-gene-0.5, maker-scaffold1985-snap-gene-1.26, maker-scaffold1986-snap-gene-0.16, maker-scaffold2-augustus-gene-1.25, maker-scaffold2-snap-gene-1.29, maker-scaffold20-augustus-gene-2.30, maker-scaffold2018-snap-gene-1.51, maker-scaffold202-augustus-gene-2.31, maker-scaffold203-snap-gene-0.37, maker-scaffold2031-snap-gene-0.42, maker-scaffold2034-augustus-gene-0.17, maker-scaffold2037-augustus-gene-1.31, maker-scaffold2045-snap-gene-0.43, maker-scaffold2049-snap-gene-0.28, maker-scaffold2050-snap-gene-0.57, maker-scaffold2067-augustus-gene-1.29, maker-scaffold2074-snap-gene-2.51, maker-scaffold2080-augustus-gene-0.15, maker-scaffold2087-augustus-gene-0.8,
maker-scaffold209-augustus-gene-0.28, maker-scaffold2092-augustus-gene-1.19, maker-scaffold2098-snap-gene-0.29, maker-scaffold210-snap-gene-1.19, maker-scaffold2112-augustus-gene-1.34, maker-scaffold2130-augustus-gene-0.22, maker-scaffold2130-augustus-gene-3.31, maker-scaffold2133-augustus-gene-0.21, maker-scaffold2133-snap-gene-0.30, maker-scaffold2134-augustus-gene-0.28, maker-scaffold214-augustus-gene-1.37, maker-scaffold2164-snap-gene-0.22, maker-scaffold22-snap-gene-1.24, maker-scaffold2212-snap-gene-0.50, maker-scaffold2224-augustus-gene-0.33, maker-scaffold2229-snap-gene-1.37, maker-scaffold2261-augustus-gene-0.33, maker-scaffold2264-augustus-gene-0.40, maker-scaffold231-augustus-gene-1.34, maker-scaffold2319-snap-gene-0.37, maker-scaffold2326-snap-gene-1.61, maker-scaffold2340-snap-gene-1.39, maker-scaffold2344-augustus-gene-0.20, maker-scaffold2350-augustus-gene-0.23, maker-scaffold2352-snap-gene-0.33,
maker-scaffold2368-snap-gene-0.43, maker-scaffold2396-augustus-gene-0.33, maker-scaffold2400-snap-gene-2.51, maker-scaffold2403-augustus-gene-0.43, maker-scaffold2418-augustus-gene-0.33, maker-scaffold2435-augustus-gene-0.34, maker-scaffold2447-snap-gene-0.40, maker-scaffold2449-augustus-gene-0.38, maker-scaffold2449-snap-gene-0.44, maker-scaffold2466-augustus-gene-1.40, maker-scaffold2490-snap-gene-0.36, maker-scaffold2499-snap-gene-0.17, maker-scaffold2505-augustus-gene-0.20, maker-scaffold2506-snap-gene-0.33, maker-scaffold254-augustus-gene-0.24, maker-scaffold2540-snap-gene-1.32, maker-scaffold2545-snap-gene-0.42, maker-scaffold2551-augustus-gene-0.34, maker-scaffold2557-snap-gene-0.29, maker-scaffold2557-snap-gene-0.30, maker-scaffold2566-augustus-gene-0.36, maker-scaffold258-augustus-gene-0.39, maker-scaffold2596-augustus-gene-0.30, maker-scaffold261-augustus-gene-1.27, maker-scaffold2627-augustus-gene-0.25,
maker-scaffold2628-snap-gene-0.49, maker-scaffold2675-augustus-gene-0.30, maker-scaffold2678-augustus-gene-2.31, maker-scaffold2680-augustus-gene-0.41, maker-scaffold269-augustus-gene-0.36, maker-scaffold269-augustus-gene-2.69, maker-scaffold2696-snap-gene-0.30, maker-scaffold2703-snap-gene-0.35, maker-scaffold2705-augustus-gene-0.25, maker-scaffold271-snap-gene-4.27, maker-scaffold2711-snap-gene-0.35, maker-scaffold2714-augustus-gene-1.31, maker-scaffold2714-snap-gene-2.14, maker-scaffold2717-augustus-gene-1.18, maker-scaffold2724-snap-gene-0.49, maker-scaffold2742-snap-gene-0.27, maker-scaffold2754-snap-gene-0.43, maker-scaffold2780-augustus-gene-0.36, maker-scaffold2788-snap-gene-3.50, maker-scaffold2806-augustus-gene-0.46, maker-scaffold2810-snap-gene-0.24, maker-scaffold2822-snap-gene-0.36, maker-scaffold2829-snap-gene-0.13, maker-scaffold284-augustus-gene-0.28, maker-scaffold2840-snap-gene-1.54,
maker-scaffold2855-snap-gene-0.53, maker-scaffold2856-snap-gene-0.32, maker-scaffold2857-augustus-gene-1.20, maker-scaffold2865-snap-gene-0.36, maker-scaffold2868-augustus-gene-2.23, maker-scaffold2868-snap-gene-0.43, maker-scaffold2903-snap-gene-0.32, maker-scaffold2910-snap-gene-1.51, maker-scaffold2914-augustus-gene-0.26, maker-scaffold2914-snap-gene-1.65, maker-scaffold2914-snap-gene-2.32, maker-scaffold2923-snap-gene-0.34, maker-scaffold2923-snap-gene-1.47, maker-scaffold2938-snap-gene-2.18, maker-scaffold2944-augustus-gene-0.24, maker-scaffold2945-augustus-gene-0.14, maker-scaffold2950-augustus-gene-1.45, maker-scaffold2973-augustus-gene-0.10, maker-scaffold2981-snap-gene-0.47, maker-scaffold3004-snap-gene-0.48, maker-scaffold302-snap-gene-0.52, maker-scaffold3040-snap-gene-0.39, maker-scaffold305-snap-gene-0.30, maker-scaffold3073-snap-gene-0.51, maker-scaffold3083-snap-gene-0.33,
maker-scaffold3091-augustus-gene-2.29, maker-scaffold3096-augustus-gene-1.50, maker-scaffold3096-augustus-gene-1.59, maker-scaffold3097-augustus-gene-0.23, maker-scaffold3107-augustus-gene-0.28, maker-scaffold3108-augustus-gene-0.30, maker-scaffold3116-augustus-gene-0.27, maker-scaffold3116-augustus-gene-0.28, maker-scaffold3132-augustus-gene-0.14, maker-scaffold3140-snap-gene-0.34, maker-scaffold3161-augustus-gene-0.50, maker-scaffold3168-snap-gene-0.11, maker-scaffold3180-snap-gene-1.39, maker-scaffold3185-snap-gene-0.24, maker-scaffold3196-snap-gene-0.47, maker-scaffold3207-augustus-gene-0.26, maker-scaffold3215-snap-gene-0.34, maker-scaffold3223-augustus-gene-2.52, maker-scaffold3255-augustus-gene-0.35, maker-scaffold326-augustus-gene-0.41, maker-scaffold3279-snap-gene-0.27, maker-scaffold3287-snap-gene-1.18, maker-scaffold3291-augustus-gene-0.32, maker-scaffold3313-snap-gene-0.25, maker-scaffold3330-snap-gene-1.34,
maker-scaffold3382-augustus-gene-0.22, maker-scaffold3391-snap-gene-0.26, maker-scaffold3400-snap-gene-1.37, maker-scaffold3402-snap-gene-0.29, maker-scaffold3411-snap-gene-0.27, maker-scaffold3429-snap-gene-0.43, maker-scaffold3435-snap-gene-2.15, maker-scaffold3444-augustus-gene-0.4, maker-scaffold3460-augustus-gene-2.36, maker-scaffold3460-augustus-gene-3.8, maker-scaffold3495-augustus-gene-0.37, maker-scaffold3495-augustus-gene-0.39, maker-scaffold35-snap-gene-1.37, maker-scaffold3524-snap-gene-0.26, maker-scaffold354-augustus-gene-0.31, maker-scaffold3541-augustus-gene-1.53, maker-scaffold3542-augustus-gene-0.19, maker-scaffold3565-snap-gene-0.49, maker-scaffold357-snap-gene-1.36, maker-scaffold3571-snap-gene-1.42, maker-scaffold3578-augustus-gene-3.28, maker-scaffold3595-augustus-gene-0.23, maker-scaffold3595-augustus-gene-0.24, maker-scaffold3598-augustus-gene-0.33, maker-scaffold3598-snap-gene-0.40

Regulon: augustus_masked-scaffold4556-abinit-gene-0.4 targets
